Organism: Beauveria bassiana ARSEF 2860. Proteins placed by automatic annotation (unreviewed entries).

Member: tRNA (guanine(46)-N(7))-methyltransferase (EC 2.1.1.33). Genes: TRM8 (BBA_03401, J5JZW1)
  guanosine(46) in tRNA + S-adenosyl-L-methionine = N(7)-methylguanosine(46) in tRNA + S-adenosyl-L-homocysteine [RHEA:42708]
Other members. Genes: BBA_00175 (J4WLC4)

Pathway: N(7)-methylguanine-tRNA biosynthesis (trna modification) in Beauveria bassiana ARSEF 2860.
